Organism: Streptococcus pneumoniae TIGR4 ATCC BAA-334, genome GCF_000006885.1 (Bacilli); 4 of 13 orthologous groups of one pathway present.

- CoaA, Pantothenate kinase (COG1072; EC 2.7.1.33): SP_RS04105 (WP_000180487.1, 306 aa)
- CoaBC, Phosphopantothenoylcysteine synthetase (COG0452; EC 4.1.1.36;EC 6.3.2.5): SP_RS00840 (WP_000358739.1, 185 aa), SP_RS06030 (WP_000699501.1, 229 aa), SP_RS06035 (WP_001284128.1, 183 aa)
- CoaD, Phosphopantetheine adenylyltransferase (COG0669; EC 2.7.7.3): SP_RS09895 (WP_001280753.1, 162 aa)
- CoaE, Dephospho-CoA kinase (COG0237; EC 2.7.1.24): SP_RS04815 (WP_000516207.1, 201 aa)
Not found in this genome: PanB (COG0413), PanE (COG1893), PanD (COG0853), GadA (COG0076), PanC (COG0414), aPPS (COG1701), PanK (COG5146), PoK (COG1829), CAB4 (COG1019)

Pathway or system: Pantothenate/CoA biosynthesis.
